Organism: Pseudomonas asplenii. Proteins placed by automatic annotation (unreviewed entries).

Member: pyruvate, water dikinase (EC 2.7.9.2). Genes: PF66_02901 (A0A0N0VJX9), SAMN05216598_5743 (A0A1H2ADD6)
  pyruvate + ATP + H2O = phosphoenolpyruvate + AMP + phosphate + 2 H(+) [RHEA:11364]
Member: glucose-6-phosphate isomerase (EC 5.3.1.9). Genes: pgi (PF66_01810, A0A0M9GHS4), pgi (SAMN05216598_2293, A0A1H6MM94)
  alpha-D-glucose 6-phosphate = beta-D-fructose 6-phosphate [RHEA:11816]
Member: triose-phosphate isomerase (EC 5.3.1.1). Genes: tpiA (PF66_01826, A0A0M9GI76), tpiA (SAMN05216598_2277, A0A1H1TYD4)
  D-glyceraldehyde 3-phosphate = dihydroxyacetone phosphate [RHEA:18585]
Member: phosphoenolpyruvate carboxykinase (ATP) (EC 4.1.1.49). Genes: pckA (PF66_03992, A0A0M9GEX8), pckA (SAMN05216598_1797, A0A1H1SR20)
  oxaloacetate + ATP = phosphoenolpyruvate + ADP + CO2 [RHEA:18617]

Pathway: gluconeogenesis (carbohydrate biosynthesis) in Pseudomonas asplenii.
